Peptide chain elongation

Organism: Mus musculus
Source: Reactome R-MMU-156902

Inferred computationally, by protein orthology, from the curated human pathway; names of forms and residue numbers follow that pathway's proteins.

Part of: Eukaryotic Translation Elongation

PMID: 12297040

Steps:

Step 1. GTP-binding activates eEF2
GTP + EEF2 {dipthamide at 715} => eEF2:GTP
Takes place in: cytosol
Where:
  eEF2:GTP = complex of GTP, EEF2 {dipthamide at 715}
PMID: 8407925

Members (1): Eef2